S-adenosylmethioninamine biosynthesis in Ananas comosus

Class: Amine and polyamine biosynthesis. Proteins placed by automatic annotation (unreviewed entries).

Sub-pathway: S-adenosylmethioninamine from S-adenosyl-L-methionine
Step 1 of 1: adenosylmethionine decarboxylase (EC 4.1.1.50). Genes: LOC109704324 (A0A6P5EBZ2), LOC109705553 (A0A6P5EF26), LOC109725637 (A0A6P5GRP0)
  S-adenosyl-L-methionine + H(+) = S-adenosyl 3-(methylsulfanyl)propylamine + CO2 [RHEA:15981]
